L-methionine biosynthesis via de novo pathway in Pandoraea iniqua

Class: Amino-acid biosynthesis. Proteins placed by automatic annotation (unreviewed entries).

Sub-pathway: L-homoserine from L-aspartate
Step 1 of 3: aspartate kinase (EC 2.7.2.4). Genes: PIN31115_02340 (A0A5E4UQJ3)
  L-aspartate + ATP = 4-phospho-L-aspartate + ADP [RHEA:23776]
Step 2 of 3: aspartate-semialdehyde dehydrogenase (EC 1.2.1.11). Genes: asd (PIN31115_02302, A0A5E4UM29)
  L-aspartate 4-semialdehyde + phosphate + NADP(+) = 4-phospho-L-aspartate + NADPH + H(+) [RHEA:24284]

Sub-pathway: O-succinyl-L-homoserine from L-homoserine
Step 1 of 1: homoserine O-succinyltransferase (EC 2.3.1.46). Genes: metXS (PIN31115_00540, A0A5E4S2M7)
  L-homoserine + succinyl-CoA = O-succinyl-L-homoserine + CoA [RHEA:22008]

Sub-pathway: L-homocysteine from O-succinyl-L-homoserine
Step 1 of 1. Genes: metZ (PIN31115_02314, A0A5E4V0M9)
  O-succinyl-L-homoserine + hydrogen sulfide = L-homocysteine + succinate [RHEA:27826]

Sub-pathway: L-methionine from L-homocysteine (MetE route)
Step 1 of 1: 5-methyltetrahydropteroyltriglutamate--homocysteine S-methyltransferase (EC 2.1.1.14). Genes: metE (PIN31115_03180, A0A5E4WFM3), metE (PIN31115_03999, A0A5E4XPL8)
  5-methyltetrahydropteroyltri-L-glutamate + L-homocysteine = tetrahydropteroyltri-L-glutamate + L-methionine [RHEA:21196]

Sub-pathway: L-methionine from L-homocysteine (MetH route)
Step 1 of 1: methionine synthase (EC 2.1.1.13). Genes: metH_1 (PIN31115_00736, A0A5E4SCJ2)
  (6S)-5-methyl-5,6,7,8-tetrahydrofolate + L-homocysteine = (6S)-5,6,7,8-tetrahydrofolate + L-methionine [RHEA:11172]

Not placed at a step:
Other members. Genes: PIN31115_05148 (A0A5E4X620)
